Fructose and mannose metabolism - Leptopilina heterotoma
KEGG pathway lht00051
Organism: Leptopilina heterotoma (Eukaryotes > Animals > Insects > Hymenoptera)
Projected from a reference pathway through KEGG orthologs, so not all of it need apply to this organism.
Only part of this genome's gene assignments is listed here.
Class: Metabolism > Carbohydrate metabolism

[GDP-Man biosynthesis, Man => GDP-Man (module M01015, complete in this genome)]
1. D-Mannose => D-Mannose 6-phosphate. ATP + D-Mannose <=> ADP + D-Mannose 6-phosphate (R01326, EC 2.7.1.1). Catalysed by hexokinase: 122506537, Hex-A (122507762).
2. D-Mannose 6-phosphate <=> D-Mannose 1-phosphate (R01818, EC 5.4.2.8). Catalysed by phosphomannomutase: Pmm2 (122507409).
3. D-Mannose 1-phosphate => GDP-mannose. GTP + D-Mannose 1-phosphate <=> Diphosphate + GDP-mannose (R00885, EC 2.7.7.13). Catalysed by mannose-1-phosphate guanylyltransferase: Gmppb (122501173), Gmppa (122504538).

[GDP-L-Fuc biosynthesis, GDP-Man => GDP-L-Fuc (module M01016, complete in this genome)]
1. GDP-mannose => GDP-4-dehydro-6-deoxy-D-mannose. GDP-mannose <=> GDP-4-dehydro-6-deoxy-D-mannose + H2O (R00888, EC 4.2.1.47). Catalysed by GDPmannose 4,6-dehydratase: Gmd (122497992).
2. GDP-4-dehydro-6-deoxy-D-mannose => GDP-L-fucose. GDP-L-fucose + NADP+ <=> GDP-4-dehydro-6-deoxy-D-mannose + NADPH + H+ (R05692, EC 1.1.1.271). Catalysed by GDP-L-fucose synthase: Gmer (122510839).

[Further reactions]
  D-Fructose 6-phosphate <=> D-Mannose 6-phosphate. D-Mannose 6-phosphate <=> D-Fructose 6-phosphate (R00772, EC 5.3.1.8). Catalysed by mannose-6-phosphate isomerase: Mpi (122497616).
  D-Fructose => D-Fructose 6-phosphate. ATP + D-Fructose <=> ADP + D-Fructose 6-phosphate (R00760, EC 2.7.1.1). Catalysed by hexokinase: 122506537, Hex-A.
  D-Fructose 6-phosphate => D-Fructose 1,6-bisphosphate. ATP + D-Fructose 6-phosphate <=> ADP + D-Fructose 1,6-bisphosphate (R00756, EC 2.7.1.11). Catalysed by 6-phosphofructokinase 1: Pfk (122508236).
  D-Fructose 1,6-bisphosphate => D-Fructose 6-phosphate. D-Fructose 1,6-bisphosphate + H2O <=> D-Fructose 6-phosphate + Orthophosphate (R00762, EC 3.1.3.11). Catalysed by fructose-1,6-bisphosphatase I: fbp (122503056).
  D-Fructose 1,6-bisphosphate <=> D-Glyceraldehyde 3-phosphate. D-Fructose 1,6-bisphosphate <=> Glycerone phosphate + D-Glyceraldehyde 3-phosphate (R01068, EC 4.1.2.13). Catalysed by fructose-bisphosphate aldolase, class I: 122498382, Ald1 (122498519).
  D-Glyceraldehyde 3-phosphate <=> Glycerone phosphate (R01015, EC 5.3.1.1). Catalysed by triosephosphate isomerase (TIM): Tpi (122512248).
  beta-D-Fructose 2,6-bisphosphate => D-Fructose 6-phosphate. beta-D-Fructose 2,6-bisphosphate + H2O <=> D-Fructose 6-phosphate + Orthophosphate (R00763, EC 3.1.3.46). Catalysed by 6-phosphofructo-2-kinase / fructose-2,6-biphosphatase 2: Pfrx (122497801); 6-phosphofructo-2-kinase / fructose-2,6-biphosphatase 4: 122511505.
  D-Fructose => D-Fructose 1-phosphate. ATP + D-Fructose <=> ADP + D-Fructose 1-phosphate (R00866, EC 2.7.1.3). Catalysed by ketohexokinase: 122501249.
  D-Fructose 1-phosphate <=> Glycerone phosphate + D-Glyceraldehyde (R02568, EC 4.1.2.13). Catalysed by fructose-bisphosphate aldolase, class I: 122498382, Ald1.
  D-Sorbitol <=> D-Fructose. D-Sorbitol + NAD+ <=> D-Fructose + NADH + H+ (R00875, EC 1.1.1.14). Catalysed by L-iditol 2-dehydrogenase: 122500514.
  D-Sorbitol <=> alpha-D-Glucose. D-Sorbitol + NADP+ <=> alpha-D-Glucose + NADPH + H+ (R01787, EC 1.1.1.21). Catalysed by aldehyde reductase: 122497798, 122497799, 122497963, 122497964, 122512514.
  L-Fuconate => 2-Dehydro-3-deoxy-L-fuconate. L-Fuconate <=> 2-Dehydro-3-deoxy-L-fuconate + H2O (R03688, EC 4.2.1.68). Catalysed by L-fuconate dehydratase: 122502841.

[Modules complete in this genome]
  GDP-L-Fuc biosynthesis, GDP-Man => GDP-L-Fuc (M01016)
  GDP-Man biosynthesis, Man => GDP-Man (M01015)
  GDP-Man biosynthesis, Fru-6P => GDP-Man (M01000)
